Pathway: Novobiocin biosynthesis - Bacillus mycoides WSBC 10204
KEGG pathway bww00401
Organism: Bacillus mycoides WSBC 10204 (Prokaryotes > Bacteria > Bacilli > Bacillus)
Derived from the reference map by orthology, which does not show that the pathway is active here.
Class: Metabolism > Biosynthesis of other secondary metabolites

Reactions:
  L-Tyrosine <=> 3-(4-Hydroxyphenyl)pyruvate. L-Tyrosine + 2-Oxoglutarate <=> 3-(4-Hydroxyphenyl)pyruvate + L-Glutamate (R00734, EC 2.6.1.1, 2.6.1.9). Catalysed by aspartate aminotransferase: aspB1 (bwei_3445); histidinol-phosphate aminotransferase: hisC1 (bwei_2075), hisC2 (bwei_3473).
  Prephenate => 3-(4-Hydroxyphenyl)pyruvate. Prephenate + NAD+ <=> 3-(4-Hydroxyphenyl)pyruvate + CO2 + NADH + H+ (R01728, EC 1.3.1.12). Catalysed by prephenate dehydrogenase: tyrA (bwei_2076).
